Organism: Leucothrix arctica. Proteins placed by automatic annotation (unreviewed entries).

Sub-pathway: glutaryl-CoA from L-lysine
Step 6 of 6: dihydrolipoyllysine-residue succinyltransferase (EC 2.3.1.61). Genes: DKT75_17780 (A0A317C7X9)
  N(6)-[(R)-dihydrolipoyl]-L-lysyl-[protein] + succinyl-CoA = N(6)-[(R)-S(8)-succinyldihydrolipoyl]-L-lysyl-[protein] + CoA [RHEA:15213]

Pathway: L-lysine degradation via saccharopine pathway (amino-acid degradation) in Leucothrix arctica.
